Protein biosynthesis > ribosome biogenesis > rRNA biosynthesis > rRNA processing factor (IRP1)
Salvia bowleyana, MapMan bin assignment (PLAZA 5.0)

Identifier: 17.1.1.4
Parent bin: Protein biosynthesis > ribosome biogenesis > rRNA biosynthesis

Genes assigned to this bin (2):
- SalBow6G0123
- SalBow2G1585
